AGORA2 Acinetobacter radioresistens WC A 157: genome-scale metabolic model of Acinetobacter radioresistens WC A 157 (version 2.01)
AGORA2 reconstructs the metabolism of human-associated microbes: drafts from KBase/ModelSEED refined with the DEMETER pipeline (Heinken et al. 2023, PMID 36658342).

The model has 1777 reactions, 1800 metabolites and 1127 genes. Metabolites by compartment: cytosol 1546, extracellular space 127, periplasm 127.

Subsystems (reactions, genes):
- Transport, periplasmatic: 258, 0
- Glycerophospholipid metabolism: 190, 64
- Exchange/demand reaction: 139, 118
- Fatty acid synthesis: 129, 49
- Nucleotide interconversion: 60, 45
- Xenobiotics metabolism: 49, 52
- Valine, leucine, and isoleucine metabolism: 39, 64
- Cell wall biosynthesis: 36, 31
- Arginine and proline metabolism: 33, 53
- Folate metabolism: 30, 28
- Lipopolysaccharide biosynthesis: 30, 21
- Phenylalanine metabolism: 28, 38
- Flavonoid, isoflavonoid, and polyphenol metabolism: 25, 29
- Glycolysis/gluconeogenesis: 24, 48
- Reactions with no subsystem: 24, 14
- Pyruvate metabolism: 22, 48
- Methionine and cysteine metabolism: 21, 28
- Glycine, serine, alanine, and threonine metabolism: 21, 40
- NAD metabolism: 21, 27
- Fatty acid oxidation: 19, 33
- Citric acid cycle: 18, 25
- Peptide metabolism: 18, 5
- Lysine metabolism: 17, 20
- Ubiquinone and other terpenoid-quinone biosynthesis: 17, 11
- Tryptophan metabolism: 17, 41
- Terpenoid backbone biosynthesis: 17, 15
- Biotin metabolism: 15, 8
- Vitamin B6 metabolism: 15, 18
- Histidine metabolism: 15, 25
- Benzoate degradation: 14, 26
- Propanoate metabolism: 14, 28
- Butanoate metabolism: 14, 30
- Miscellaneous: 14, 41
- Thiamine metabolism: 14, 15
- Pentose phosphate pathway: 14, 13
- Vitamin B2 metabolism: 13, 20
- CoA synthesis: 12, 9
- Tyrosine metabolism: 12, 36
- Purine catabolism: 12, 17
- Glutamate metabolism: 12, 15
- Vitamin B12 metabolism: 12, 8
- Purine synthesis: 12, 14
- Aminosugar metabolism: 11, 14
- Sulfur metabolism: 10, 19
- Alanine and aspartate metabolism: 10, 18
- Glyoxylate and dicarboxylate metabolism: 10, 22
- Beta-alanine metabolism: 9, 19
- Pyrimidine catabolism: 9, 11
- Pentose and glucuronate interconversions: 9, 11
- Fructose and mannose metabolism: 9, 17
- Pyrimidine synthesis: 9, 18
- Heme synthesis: 9, 8
- Inositol phosphate metabolism: 9, 13
- Glutathione metabolism: 8, 13
- Urea cycle: 8, 13
- Drug metabolism: 6, 1
- Vitamin A metabolism: 6, 16
- Aminobenzoate degradation: 5, 7
- N-glycan degradation: 5, 5
- Cholesterol metabolism: 5, 9
- Unassigned: 5, 6
- Toluene degradation: 4, 7
- Nucleotide salvage pathway: 4, 5
- Nucleotide sugar metabolism: 4, 4
- Atrazine degradation: 4, 6
- Phenylpropanoid biosynthesis: 4, 2
- Galactose metabolism: 4, 10
- Bile acid metabolism: 4, 6
- Methane metabolism: 4, 5
- O-glycan degradation: 4, 1
- Others: 4, 8
- Nitrogen metabolism: 4, 2
- Steroid metabolism: 3, 7
- Tetrahydrobiopterin metabolism: 3, 2
- Sphingolipid metabolism: 3, 1
- Fatty acid biosynthesis: 3, 5
- Naphthalene degradation: 3, 4
- Porphyrin and chlorophyll metabolism: 3, 1
- Starch and sucrose metabolism: 3, 4
- ROS detoxification: 3, 11
- Zeatin biosynthesis: 2, 2
- Xylene degradation: 2, 2
- Cyanoamino acid metabolism: 2, 3
- Fluorobenzoate degradation: 2, 6
- Carbon fixation pathways in prokaryotes: 2, 11
- Vitamin C metabolism: 2, 1
- Squalene and cholesterol synthesis: 2, 3
- tRNA Charging: 2, 3
- Geraniol degradation: 2, 7
- Histone phosphorylation: 2, 4
- Limonene and pinene degradation: 2, 2
- Primary amine metabolism: 2, 4
- Bile acid synthesis: 2, 14
- Isoquinoline alkaloid biosynthesis: 2, 5
- Plant polysaccharide degradation: 1, 1
- C5-branched dibasic acid metabolism: 1, 2
- Caffeine metabolism: 1, 1
- Diphthamide synthesis: 1, 1
- Arachidonic acid metabolism: 1, 3
- Ascorbate and aldarate metabolism: 1, 1
- Chloroalkane and chloroalkene degradation: 1, 1
- Alkaloid synthesis: 1, 1
- D-Arginine and D-ornithine metabolism: 1, 2
- CoA catabolism: 1, 2
- Oxidative phosphorylation: 1, 1
- Selenoamino acid metabolism: 1, 1
- Taurine and hypotaurine metabolism: 1, 2